One subsystem of phaeogem Chordaria linearis, a genome-scale metabolic model of Chordaria linearis: 6 reactions and 20 genes.

1. (S)-Malate hydro-lyase
   (S)-malate <-> fumarate + H2O  (cytosol)
   Genes: (C_linearis_contig28_6999_1) or (C_linearis_contig36_9153_1) or (C_linearis_contig60_13252_1) or (C_linearis_contig58_12742_1) or (C_linearis_contig58_12743_1) or (C_linearis_contig58_12743_1 and C_linearis_contig58_12742_1)

2. RXN-14971
   an electron-transfer quinone + succinate <-> an electron-transfer quinol + fumarate  (cytosol)
   Genes: (C_linearis_contig86_16190_1) or (C_linearis_contig1_238_1) or (C_linearis_contig68_14155_1) or (C_linearis_contig74_15039_1) or (C_linearis_contig11_1318_1)

3. IDH (ambiguous)
   D-threo-isocitrate + NADP+ <-> 2-oxoglutarate + CO2 + NADPH  (cytosol)
   Genes: C_linearis_contig77_15277_1

4. (S)-malate:NAD+ oxidoreductase
   (S)-malate + NAD+ <-> oxaloacetate + NADH + H+  (cytosol)
   Genes: (C_linearis_contig41_10354_1 and C_linearis_contig82_16009_1) or (C_linearis_contig23_5840_1) or (C_linearis_contig24_6061_1) or (C_linearis_contig64_13756_1) or (C_linearis_contig41_10354_1) or (C_linearis_contig82_16009_1) or (C_linearis_contig82_16008_1)

5. Citrate oxaloacetate-lyase ((pro-3S)-CH2COO- -> acetyl-CoA)
   acetyl-CoA + H2O + oxaloacetate -> citrate + CoA + H+  (cytosol)
   Genes: C_linearis_contig27_6859_1

6. Succinate:CoA ligase (ADP-forming)
   succinate + CoA + ATP <-> ADP + phosphate + succinyl-CoA  (cytosol)
   Genes: (C_linearis_contig46_10997_1) or (C_linearis_contig23_6025_1)

Genes: C_linearis_contig27_6859_1, C_linearis_contig28_6999_1, C_linearis_contig36_9153_1, C_linearis_contig60_13252_1, C_linearis_contig58_12742_1, C_linearis_contig58_12743_1, C_linearis_contig77_15277_1, C_linearis_contig41_10354_1, C_linearis_contig82_16009_1, C_linearis_contig23_5840_1, C_linearis_contig24_6061_1, C_linearis_contig64_13756_1, C_linearis_contig82_16008_1, C_linearis_contig86_16190_1, C_linearis_contig1_238_1, C_linearis_contig68_14155_1, C_linearis_contig74_15039_1, C_linearis_contig11_1318_1, C_linearis_contig46_10997_1, C_linearis_contig23_6025_1

Subsystem: TCA cycle V (2-oxoglutarate synthase)